Histidine metabolism in unclassified Ruminococcaceae (metagenomic species pangenome msp_0891)
Subsystem of Gut microbiome atlas model msp_0891, a genome-scale metabolic model of unclassified Ruminococcaceae (metagenomic species pangenome msp_0891). It holds 6 reactions.
The model file names no subsystems; reactions are grouped by the subsystem or pathway that their identifiers have in BiGG, VMH, KEGG or MetaCyc, so a group may be only a fragment of its pathway.

- H2O + L-histidinol-phosphate => Phosphate + H+ + L-Histidinol in the cytosol. L-Histidinol-phosphate phosphohydrolase (EC 3.1.3.15), no gene assigned.
- 2-Oxoglutarate + L-histidinol-phosphate <=> L-Glutamate + imidazole acetol-phosphate in the cytosol. 5-Amino-2-oxopentanoate:2-oxoglutarate aminotransferase (EC 2.6.1.9), no gene assigned.
- L-Glutamate + Formamide => H2O + N-Formimino-L-glutamate in the cytosol. N-Formimino-L-glutamate formiminohydrolase (EC 3.5.3.8), no gene assigned.
- H2O + Phosphoribosyl-ATP => PPi + Phosphoribosyl-AMP in the cytosol. Phosphoribosyl-ATP pyrophosphohydrolase (EC 3.6.1.31), no gene assigned.
- H2O + Phosphoribosyl-AMP <=> phosphoribosylformiminoaicar-phosphate in the cytosol. 1-(5-phospho-D-ribosyl)-AMP 1,6-hydrolase (EC 3.5.4.19), no gene assigned.
- H2O + O2 + 3-Methylhistamine => NH3 + H2O2 + Methylimidazoleacetaldehyde in the cytosol. N-Methylhistamine:oxygen oxidoreductase (deaminating) (EC 1.4.3.4), no gene assigned.